Organism: Puccinia graminis f. sp. tritici. Proteins placed by automatic annotation (unreviewed entries).

Member: 2-(3-amino-3-carboxypropyl)histidine synthase (EC 2.5.1.108). Genes: DPH1_2 (PGT21_023404, A0A5B0LV34), DPH1_1 (PGT21_022112, A0A5B0QG48)
  L-histidyl-[translation elongation factor 2] + S-adenosyl-L-methionine = 2-[(3S)-amino-3-carboxypropyl]-L-histidyl-[translation elongation factor 2] + S-methyl-5'-thioadenosine + H(+) [RHEA:36783]
Member: diphthine methyl ester synthase (EC 2.1.1.314). Genes: DPH5_1 (PGT21_028082, A0A5B0MFZ8), DPH5_2 (PGT21_029401, A0A5B0S2K5)
  2-[(3S)-amino-3-carboxypropyl]-L-histidyl-[translation elongation factor 2] + 4 S-adenosyl-L-methionine = diphthine methyl ester-[translation elongation factor 2] + 4 S-adenosyl-L-homocysteine + 3 H(+) [RHEA:42652]
Member. Genes: DPH3_2 (PGT21_028783, A0A5B0MYZ3)
  [3Fe-4S](1+)-[protein] + Fe(2+)-[Dph3] = [3Fe-4S](0)-[protein] + Fe(3+)-[Dph3] [RHEA:71235]
  2 [3Fe-4S](0)-[protein] + 2 Fe(2+)-[Dph3] + NADH = 2 [4Fe-4S](1+)-[protein] + 2 [Dph3] + NAD(+) + H(+) [RHEA:71239]
Member. Genes: DPH3_1 (PGT21_027501, A0A5B0RN09)
  2 [3Fe-4S](0)-[protein] + 2 Fe(2+)-[Dph3] + NADH = 2 [4Fe-4S](1+)-[protein] + 2 [Dph3] + NAD(+) + H(+) [RHEA:71239]
  [3Fe-4S](1+)-[protein] + Fe(2+)-[Dph3] = [3Fe-4S](0)-[protein] + Fe(3+)-[Dph3] [RHEA:71235]
Other members. Genes: DPH2_1 (PGT21_017277, A0A5B0NJC9), DPH2_2 (PGT21_017378, A0A5B0NUL1), PGT21_004751 (A0A5B0P528), PGT21_003738 (A0A5B0QHC2)

Pathway: peptidyl-diphthamide biosynthesis (protein modification) in Puccinia graminis f. sp. tritici.
